Organism: Lotus japonicus
Source: PlantRegMap
Method: promoter motif matches that lie in conserved elements or pass the FunTFBS conservation filter

Targets with a functional binding site (FunTFBS) (11):
Lj0g3v0175099, Lj0g3v0220979, Lj0g3v0220989, Lj0g3v0357279, Lj1g3v0726900, Lj1g3v1856380, Lj1g3v4579120, Lj2g3v2017430, Lj2g3v2414600, Lj4g3v2267690, Lj6g3v1187460

Targets with a motif in a conserved element (72):
Lj0g3v0062409, Lj0g3v0062419, Lj0g3v0087959, Lj0g3v0118889, Lj0g3v0149299, Lj0g3v0153629, Lj0g3v0163669, Lj0g3v0180569, Lj0g3v0203209, Lj0g3v0235939, Lj0g3v0236769, Lj0g3v0241409, Lj0g3v0257949, Lj0g3v0263929, Lj0g3v0288979, Lj0g3v0292449, Lj0g3v0296909, Lj0g3v0299849, Lj0g3v0301919, Lj0g3v0306279, Lj0g3v0306419, Lj0g3v0308499, Lj0g3v0308799, Lj0g3v0310179, Lj0g3v0319159,
Lj0g3v0322099, Lj0g3v0327669, Lj0g3v0328429, Lj0g3v0332469, Lj0g3v0332679, Lj0g3v0334829, Lj0g3v0336429, Lj0g3v0336629, Lj0g3v0342199, Lj0g3v0344499, Lj0g3v0348419, Lj0g3v0351459, Lj0g3v0351579, Lj0g3v0351819, Lj0g3v0354799, Lj0g3v0354809, Lj0g3v0356719, Lj0g3v0357699, Lj0g3v0358129, Lj0g3v0359899, Lj0g3v0362759, Lj1g3v0116440, Lj1g3v0116450, Lj1g3v0116460, Lj1g3v2139650,
Lj1g3v2139660, Lj1g3v2823890, Lj1g3v4554630, Lj1g3v5021110, Lj2g3v1296280, Lj2g3v1468290, Lj2g3v1509510, Lj2g3v1670920, Lj2g3v1717660, Lj2g3v1902080, Lj2g3v1902090, Lj2g3v2509020, Lj2g3v2510030, Lj3g3v1451440, Lj4g3v1584860, Lj4g3v2000920, Lj5g3v0296220, Lj5g3v0614690, Lj5g3v1204470, Lj5g3v2241160, Lj6g3v2171830, Ljchlorog3v0010690

Regulon: Lj0g3v0080089 targets
